Choline degradation in Desulfoluna butyratoxydans

Class: Amine and polyamine metabolism. Proteins placed by automatic annotation (unreviewed entries).

Other members. Genes: MSL71_27210 (A0A4U8YN92), MSL71_27040 (A0A4U8YNL6), MSL71_27050 (A0A4V6ILH0)
